Tricarboxylic acid cycle in Croceibacterium mercuriale

Class: Carbohydrate metabolism. Proteins placed by automatic annotation (unreviewed entries).

Sub-pathway: isocitrate from oxaloacetate
Step 1 of 2: citrate synthase (unknown stereospecificity) (EC 2.3.3.16); citrate (Si)-synthase (EC 2.3.3.1). Genes: gltA (PK98_03950, A0A0B2C0V0)
  oxaloacetate + acetyl-CoA + H2O = citrate + CoA + H(+) [RHEA:16845]
Step 1 of 2: citrate synthase (unknown stereospecificity) (EC 2.3.3.16); citrate (Si)-synthase (EC 2.3.3.1); 2-methylcitrate synthase (EC 2.3.3.5). Genes: PK98_10300 (A0A0B2BXL2)
  oxaloacetate + acetyl-CoA + H2O = citrate + CoA + H(+) [RHEA:16845]
  propanoyl-CoA + oxaloacetate + H2O = (2S,3S)-2-methylcitrate + CoA + H(+) [RHEA:23780]
Step 2 of 2: aconitate hydratase (EC 4.2.1.3); 2-methylisocitrate dehydratase (EC 4.2.1.99). Genes: PK98_09725 (A0A0B2BSF8)
  citrate = D-threo-isocitrate [RHEA:10336]
  (2S,3R)-3-hydroxybutane-1,2,3-tricarboxylate = 2-methyl-cis-aconitate + H2O [RHEA:17941]

Sub-pathway: succinate from succinyl-CoA (ligase route)
Step 1 of 1: succinate--CoA ligase (ADP-forming) (EC 6.2.1.5); succinate--CoA ligase (GDP-forming) (EC 6.2.1.4). Genes: sucD (PK98_07695, A0A0B2C2W8)
  succinate + ATP + CoA = succinyl-CoA + ADP + phosphate [RHEA:17661]
  GTP + succinate + CoA = succinyl-CoA + GDP + phosphate [RHEA:22120]
Step 1 of 1: succinate--CoA ligase (ADP-forming) (EC 6.2.1.5); succinate--CoA ligase (GDP-forming) (EC 6.2.1.4); malate--CoA ligase (EC 6.2.1.9). Genes: sucC (PK98_11670, A0A0B2BST6)
  succinate + ATP + CoA = succinyl-CoA + ADP + phosphate [RHEA:17661]
  GTP + succinate + CoA = succinyl-CoA + GDP + phosphate [RHEA:22120]
  (S)-malate + ATP + CoA = (S)-malyl-CoA + ADP + phosphate [RHEA:26193]

Sub-pathway: fumarate from succinate (eukaryal route)
Step 1 of 1: succinate dehydrogenase (EC 1.3.5.1). Genes: PK98_03205 (A0A0B2BZ23), PK98_04160 (A0A0B2C0X2)
  a quinone + succinate = fumarate + a quinol [RHEA:40523]

Sub-pathway: (S)-malate from fumarate
Step 1 of 1: fumarate hydratase (EC 4.2.1.2). Genes: fumC (PK98_13215, A0A0B2BYD8)
  (S)-malate = fumarate + H2O [RHEA:12460]

Not placed at a step:
Other members. Genes: PK98_03200 (A0A0B2C0I4)
